Hexose metabolism in Phalacrocorax carbo

Class: Carbohydrate metabolism. Proteins placed by automatic annotation (unreviewed entries).

Member: aldose 1-epimerase (EC 5.1.3.3). Genes: N336_08929 (A0A093RCA3)
  alpha-D-glucose = beta-D-glucose [RHEA:10264]
  alpha-D-galactose = beta-D-galactose [RHEA:28675]
Member: hexokinase (EC 2.7.1.1); glucokinase (EC 2.7.1.2). Genes: N336_12030 (A0A093QL51), N336_10373 (A0A093THT1)
  D-glucose + ATP = D-glucose 6-phosphate + ADP + H(+) [RHEA:17825]
  a D-hexose + ATP = a D-hexose 6-phosphate + ADP + H(+) [RHEA:22740]
Member: hexokinase (EC 2.7.1.1); glucokinase (EC 2.7.1.2). Genes: N336_05601 (A0A093R032)
  D-glucose + ATP = D-glucose 6-phosphate + ADP + H(+) [RHEA:17825]
  a D-hexose + ATP = a D-hexose 6-phosphate + ADP + H(+) [RHEA:22740]
  D-fructose + ATP = D-fructose 6-phosphate + ADP + H(+) [RHEA:16125]
